Organism: Oryza sativa ssp. indica
Source: MapMan bin assignment (PLAZA 5.0)

Genes assigned to this bin (1):
- OsR498G0714574700.01

MapMan bin: Photosynthesis > photophosphorylation > photosystem II > PS-II complex > reaction center complex > cytochrome b559 heterodimer > component alpha/PsbE
Identifier: 1.1.1.2.1.5.1
Parent bin: Photosynthesis > photophosphorylation > photosystem II > PS-II complex > reaction center complex > cytochrome b559 heterodimer
